# beta-Lactam resistance - Bacillus weihaiensis
KEGG pathway bwh01501
Organism: Bacillus weihaiensis (Prokaryotes > Bacteria > Bacilli > Bacillus)
Derived from the reference map by orthology, which does not show that the pathway is active here.
Class: Human Diseases > Drug resistance: antimicrobial

Interactions and regulation (reference wiring, genes placed by orthology):
* Key: -> activation, -| inhibition, => induced expression, =| repressed expression, --- binding, -+- dissociation, ..> indirect effect, -/- lost interaction, ... state change.
* beta-Lactam antibiotics -| A9C19_07685 [mrcA]; A9C19_04535 [pbp1b]; A9C19_15425 [pbp2A]; A9C19_10615 [abcA]
* beta-Lactam antibiotics -> A9C19_14905 [oppA] group (A9C19_14905 [oppA], A9C19_14900 [oppB], A9C19_14895 [oppC], A9C19_14890 [oppD], A9C19_14885 [oppF]) (indirect effect)

Genes:
* A9C19_14905: peptide ABC transporter substrate-binding protein [K15580]
* A9C19_14900: peptide ABC transporter permease [K15581]
* A9C19_14895: peptide ABC transporter permease [K15582]
* A9C19_14890: peptide ABC transporter ATP-binding protein [K15583]
* A9C19_14885: peptide ABC transporter ATP-binding protein [K10823]
* A9C19_10615: multidrug ABC transporter permease [K18104; EC 7.6.2.2]
* A9C19_07685: hypothetical protein [K05366; EC 2.4.99.28, 3.4.16.4]
* A9C19_04535: peptidoglycan glycosyltransferase [K03693]
* A9C19_15425: penicillin-binding protein [K12555; EC 2.4.99.28, 3.4.16.4]
